# Lipid metabolism > sphingolipid biosynthesis > glycosylinositol phosphorylceramide (GIPC) biosynthesis

Organism: Elaeis guineensis
Source: MapMan bin assignment (PLAZA 5.0)

Lipid metabolism > sphingolipid biosynthesis > glycosylinositol phosphorylceramide (GIPC) biosynthesis > inositol phosphorylceramide synthase (IPCS) (1):
- p5.00_sc00159_p0012

Lipid metabolism > sphingolipid biosynthesis > glycosylinositol phosphorylceramide (GIPC) biosynthesis > inositol phosphorylceramide glucuronosyltransferase (IPUT1) (1):
p5.00_sc00003_p0442

Lipid metabolism > sphingolipid biosynthesis > glycosylinositol phosphorylceramide (GIPC) biosynthesis > GIPC mannosyltransferase (GMT1) (2):
p5.00_sc00084_p0032, p5.00_sc00006_p0158

Lipid metabolism > sphingolipid biosynthesis > glycosylinositol phosphorylceramide (GIPC) biosynthesis > GIPC N-acetylglucosamine transferase (GINT1) (3):
p5.00_sc00018_p0183, p5.00_sc00028_p0065, p5.00_sc00027_p0081

Identifier: 5.4.14
Parent bin: Lipid metabolism > sphingolipid biosynthesis
Child terms with annotated genes: Lipid metabolism > sphingolipid biosynthesis > glycosylinositol phosphorylceramide (GIPC) biosynthesis > inositol phosphorylceramide synthase (IPCS) (1); Lipid metabolism > sphingolipid biosynthesis > glycosylinositol phosphorylceramide (GIPC) biosynthesis > inositol phosphorylceramide glucuronosyltransferase (IPUT1) (1); Lipid metabolism > sphingolipid biosynthesis > glycosylinositol phosphorylceramide (GIPC) biosynthesis > GIPC mannosyltransferase (GMT1) (2); Lipid metabolism > sphingolipid biosynthesis > glycosylinositol phosphorylceramide (GIPC) biosynthesis > GIPC N-acetylglucosamine transferase (GINT1) (3)
